# Glycolysis / Gluconeogenesis - Erysipelotrichaceae bacterium I46
KEGG pathway erb00010
Organism: Erysipelotrichaceae bacterium I46 (Prokaryotes > Bacteria > other Bacillota > unclassified Erysipelotrichaceae)
The steps and any description are KEGG's general ones. This genome's genes are matched to them by orthology.
Class: Metabolism > Carbohydrate metabolism

Glycolysis is the process of converting glucose into pyruvate and generating small amounts of ATP (energy) and NADH (reducing power). It is a central pathway that produces important precursor metabolites: six-carbon compounds of glucose-6P and fructose-6P and three-carbon compounds of glycerone-P, glyceraldehyde-3P, glycerate-3P, phosphoenolpyruvate, and pyruvate. Acetyl-CoA, another important precursor metabolite, is produced by oxidative decarboxylation of pyruvate. When the enzyme genes of this pathway are examined in completely sequenced genomes, the reaction steps of three-carbon compounds from glycerone-P to pyruvate form a conserved core module, which is found in almost all organisms and which sometimes contains operon structures in bacterial genomes. Gluconeogenesis is a synthesis pathway of glucose from noncarbohydrate precursors. It is essentially a reversal of glycolysis with minor variations of alternative paths.

Glycolysis (Embden-Meyerhof pathway), glucose => pyruvate (module M00001, complete in this genome)
1) alpha-D-Glucose => alpha-D-Glucose 6-phosphate. ATP + alpha-D-Glucose <=> ADP + alpha-D-Glucose 6-phosphate (R01786, EC 2.7.1.2). Catalysed by glucokinase: A4V01_10040, A4V01_01050.
2) alpha-D-Glucose 6-phosphate <=> D-Fructose 6-phosphate (R13199, EC 5.3.1.9). Catalysed by glucose-6-phosphate isomerase: A4V01_09115; glucose-6-phosphate isomerase, archaeal: A4V01_19340, A4V01_19345.
3) D-Fructose 6-phosphate => D-Fructose 1,6-bisphosphate. ATP + D-Fructose 6-phosphate <=> ADP + D-Fructose 1,6-bisphosphate (R00756, EC 2.7.1.11). Catalysed by 6-phosphofructokinase 1: A4V01_09990; ATP-dependent phosphofructokinase / diphosphate-dependent phosphofructokinase: A4V01_06855.
4) D-Fructose 1,6-bisphosphate <=> Glycerone phosphate + D-Glyceraldehyde 3-phosphate (R01068, EC 4.1.2.13). Catalysed by fructose-bisphosphate aldolase, class I: A4V01_14855; fructose-bisphosphate aldolase, class II: A4V01_04780, A4V01_09740, A4V01_00610, A4V01_05120, A4V01_05175, A4V01_18860, A4V01_01020, A4V01_01025, A4V01_01210, A4V01_05820, A4V01_01325, A4V01_01995, A4V01_03235, A4V01_17895.
5) Glycerone phosphate <=> D-Glyceraldehyde 3-phosphate. D-Glyceraldehyde 3-phosphate <=> Glycerone phosphate (R01015, EC 5.3.1.1). Catalysed by triosephosphate isomerase (TIM): A4V01_04920.
6) D-Glyceraldehyde 3-phosphate <=> 3-Phospho-D-glyceroyl phosphate. D-Glyceraldehyde 3-phosphate + Orthophosphate + NAD+ <=> 3-Phospho-D-glyceroyl phosphate + NADH + H+ (R01061, EC 1.2.1.12). Catalysed by glyceraldehyde 3-phosphate dehydrogenase (phosphorylating): A4V01_20675.
7) 3-Phospho-D-glyceroyl phosphate <=> 3-Phospho-D-glycerate. ATP + 3-Phospho-D-glycerate <=> ADP + 3-Phospho-D-glyceroyl phosphate (R01512, EC 2.7.2.3). Catalysed by phosphoglycerate kinase: A4V01_04915.
8) 3-Phospho-D-glycerate <=> 2-Phospho-D-glycerate. 2-Phospho-D-glycerate <=> 3-Phospho-D-glycerate (R01518, EC 5.4.2.11, 5.4.2.12). Catalysed by 2,3-bisphosphoglycerate-dependent phosphoglycerate mutase: gpmA (A4V01_09300); 2,3-bisphosphoglycerate-independent phosphoglycerate mutase: A4V01_01090.
9) 2-Phospho-D-glycerate <=> Phosphoenolpyruvate. 2-Phospho-D-glycerate <=> Phosphoenolpyruvate + H2O (R00658, EC 4.2.1.11). Catalysed by enolase 1/2/3: A4V01_20615.
10) Phosphoenolpyruvate => Pyruvate. ATP + Pyruvate <=> ADP + Phosphoenolpyruvate (R00200, EC 2.7.1.40). Catalysed by pyruvate kinase: A4V01_09995, A4V01_12110.

Further reactions
- Pyruvate <=> Acetyl-CoA. 2 Reduced ferredoxin + Acetyl-CoA + CO2 + 2 H+ <=> 2 Oxidized ferredoxin + Pyruvate + CoA (R01196, EC 1.2.7.1). Catalysed by pyruvate-ferredoxin/flavodoxin oxidoreductase: A4V01_07955.
- alpha-D-Glucose <=> beta-D-Glucose (R01602, EC 5.1.3.3). Catalysed by aldose 1-epimerase: A4V01_19150.
- beta-D-Glucose => beta-D-Glucose 6-phosphate. ATP + beta-D-Glucose <=> ADP + beta-D-Glucose 6-phosphate (R01600, EC 2.7.1.2). Catalysed by glucokinase: A4V01_10040, A4V01_01050.
- alpha-D-Glucose 6-phosphate <=> beta-D-Glucose 6-phosphate (R02739, EC 5.3.1.9). Catalysed by glucose-6-phosphate isomerase: A4V01_09115; glucose-6-phosphate isomerase, archaeal: A4V01_19340, A4V01_19345.
- alpha-D-Glucose 6-phosphate <=> beta-D-Fructose 6-phosphate (R02740, EC 5.3.1.9). Catalysed by glucose-6-phosphate isomerase: A4V01_09115; glucose-6-phosphate isomerase, archaeal: A4V01_19340, A4V01_19345.
- D-Fructose 6-phosphate <=> D-Fructose 1,6-bisphosphate. Diphosphate + D-Fructose 6-phosphate <=> Orthophosphate + D-Fructose 1,6-bisphosphate (R00764, EC 2.7.1.90). Catalysed by ATP-dependent phosphofructokinase / diphosphate-dependent phosphofructokinase: A4V01_06855.
- Pyruvate <=> Phosphoenolpyruvate. ATP + Pyruvate + Orthophosphate <=> AMP + Phosphoenolpyruvate + Diphosphate (R00206, EC 2.7.9.1). Catalysed by pyruvate, orthophosphate dikinase: A4V01_09130.
- Acetaldehyde <=> Acetate. Acetaldehyde + NAD+ + H2O <=> Acetate + NADH + H+ (R00710, EC 1.2.1.3). Catalysed by aldehyde dehydrogenase (NAD+): A4V01_08695.
- (S)-Lactate <=> Pyruvate. (S)-Lactate + NAD+ <=> Pyruvate + NADH + H+ (R00703, EC 1.1.1.27). Catalysed by L-lactate dehydrogenase: A4V01_17795, A4V01_17800.
- D-Glucose 1-phosphate <=> alpha-D-Glucose 6-phosphate (R00959, EC 5.4.2.2). Catalysed by phosphoglucomutase: A4V01_20985.
- D-Glucose => alpha-D-Glucose 6-phosphate. Protein N(pi)-phospho-L-histidine + D-Glucose <=> Protein histidine + alpha-D-Glucose 6-phosphate (R02738, EC 2.7.1.199). Catalysed by sugar PTS system EIIA component: A4V01_03920, A4V01_18245, A4V01_01400, A4V01_01590, A4V01_21765; maltose/glucose PTS system EIICB component: A4V01_21750, A4V01_01390; glucose PTS system EIICBA or EIICB component: A4V01_05915, A4V01_15090, A4V01_01545.
- Salicin => Salicin 6-phosphate. Protein N(pi)-phospho-L-histidine + Salicin <=> Protein histidine + Salicin 6-phosphate (R04394, EC 2.7.1.-). Catalysed by sugar PTS system EIIA component: A4V01_03920, A4V01_18245, A4V01_01400, A4V01_01590, A4V01_21765.
- Salicin 6-phosphate => beta-D-Glucose 6-phosphate. Salicin 6-phosphate + H2O <=> Salicyl alcohol + beta-D-Glucose 6-phosphate (R05134, EC 3.2.1.86). Catalysed by 6-phospho-beta-glucosidase: A4V01_09030; 6-phospho-beta-glucosidase: A4V01_00230, A4V01_18600, A4V01_05090, A4V01_19135, A4V01_01000, A4V01_01055, A4V01_15020, A4V01_01335, A4V01_10695, A4V01_06305, A4V01_11060, A4V01_02095, A4V01_20325, A4V01_02290, A4V01_02590, A4V01_03830, A4V01_03840, A4V01_06220.
- Arbutin => Arbutin 6-phosphate. Protein N(pi)-phospho-L-histidine + Arbutin <=> Protein histidine + Arbutin 6-phosphate (R05132, EC 2.7.1.-). Catalysed by sugar PTS system EIIA component: A4V01_03920, A4V01_18245, A4V01_01400, A4V01_01590, A4V01_21765.
- Arbutin 6-phosphate => beta-D-Glucose 6-phosphate. Arbutin 6-phosphate + H2O <=> Hydroquinone + beta-D-Glucose 6-phosphate (R05133, EC 3.2.1.86). Catalysed by 6-phospho-beta-glucosidase: A4V01_09030; 6-phospho-beta-glucosidase: A4V01_00230, A4V01_18600, A4V01_05090, A4V01_19135, A4V01_01000, A4V01_01055, A4V01_15020, A4V01_01335, A4V01_10695, A4V01_06305, A4V01_11060, A4V01_02095, A4V01_20325, A4V01_02290, A4V01_02590, A4V01_03830, A4V01_03840, A4V01_06220.

Modules complete in this genome
- Glycolysis, core module involving three-carbon compounds (M00002)
- Glycolysis (Embden-Meyerhof pathway), glucose => pyruvate (M00001)
- Pyruvate oxidation, pyruvate => acetyl-CoA (M00307)
